MapMan bin: Phytohormone action > signalling peptides > NCRP (non-cysteine-rich-peptide) category > GLV/RGF/CLEL-peptide activity > RGF-peptide receptor (RGFR)
Species: Manihot esculenta
Database: MapMan bin assignment (MapMan store resource 540)
Identifier: 11.10.1.8.2
Parent bin: Phytohormone action > signalling peptides > NCRP (non-cysteine-rich-peptide) category > GLV/RGF/CLEL-peptide activity

Genes assigned to this bin (9):
- LOC110606342 (LRR receptor-like serine/threonine-protein kinase RGI5)
- LOC110601788 (LRR receptor-like serine/threonine-protein kinase RGI1)
- LOC110629735 (LRR receptor-like serine/threonine-protein kinase RGI2)
- LOC110629986 (LRR receptor-like serine/threonine-protein kinase RGI3)
- LOC110617287 (leucine-rich repeat receptor-like serine/threonine-protein kinase RGI4)
- LOC110606488 (LRR receptor-like serine/threonine-protein kinase RGI1)
- LOC110614603 (leucine-rich repeat receptor-like serine/threonine-protein kinase RGI4)
- LOC110611186 (LRR receptor-like serine/threonine-protein kinase RGI1)
- LOC110608675 (LRR receptor-like serine/threonine-protein kinase RGI5)
